Ubiquinone and other terpenoid-quinone biosynthesis - Pseudodesulfovibrio piezophilus
KEGG pathway dpi00130
Organism: Pseudodesulfovibrio piezophilus (Prokaryotes > Bacteria > Thermodesulfobacteriota > Pseudodesulfovibrio)
Derived from the reference map by orthology, which does not show that the pathway is active here.
Class: Metabolism > Metabolism of cofactors and vitamins

Ubiquinone (UQ), also called coenzyme Q, and plastoquinone (PQ) are electron carriers in oxidative phosphorylation and photosynthesis, respectively. The quinoid nucleus of ubiquinone is derived from the shikimate pathway; 4-hydroxybenzoate is directly formed from chorismate in bacteria, while it can be formed from either chorismate or tyrosine in yeast. The following biosynthesis of terpenoid moiety involves reactions of prenylation, decarboxylation, and three hydroxylations alternating with three methylations. The order of these reactions are somewhat different between bacteria and yeast. Phylloquinone (vitamin K1), menaquinone (vitamin K2), and tocopherol (vitamin E) are fat-soluble vitamins. Phylloquinone is a compound present in all photosynthetic plants serving as a cofactor for photosystem I-mediated electron transport. Menaquinone is an obligatory component of the electron-transfer pathway in bacteria.

## Menaquinone biosynthesis, futalosine pathway (module M00930, complete in this genome)
Step 1: Chorismate => 3-[(1-Carboxyvinyl)oxy]benzoate. Chorismate <=> 3-[(1-Carboxyvinyl)oxy]benzoate + H2O (R10666, EC 4.2.1.151). Catalysed by chorismate dehydratase: BN4_20496.
Step 2: 3-[(1-Carboxyvinyl)oxy]benzoate => 6-Amino-6-deoxyfutalosine. S-Adenosyl-L-methionine + 3-[(1-Carboxyvinyl)oxy]benzoate + H2O <=> 6-Amino-6-deoxyfutalosine + L-Methionine + HCO3- (R10667, EC 2.5.1.120). Catalysed by aminodeoxyfutalosine synthase: BN4_20498.
Step 3: 6-Amino-6-deoxyfutalosine => Futalosine. 6-Amino-6-deoxyfutalosine + H2O <=> Futalosine + Ammonia (R10695, EC 3.5.4.40). Catalysed by aminodeoxyfutalosine deaminase: BN4_11982.
Step 4: Futalosine => Dehypoxanthine futalosine. Futalosine + H2O <=> Dehypoxanthine futalosine + Hypoxanthine (R08587, EC 3.2.2.26). Catalysed by futalosine hydrolase: BN4_11672.
Step 5: Dehypoxanthine futalosine => Cyclic dehypoxanthine futalosine. Dehypoxanthine futalosine + S-Adenosyl-L-methionine <=> Cyclic dehypoxanthine futalosine + 5'-Deoxyadenosine + L-Methionine (R08588, EC 1.21.98.1). Catalysed by cyclic dehypoxanthinyl futalosine synthase: BN4_20497.
Step 6: Cyclic dehypoxanthine futalosine => 1,4-Dihydroxy-6-naphthoate. Cyclic dehypoxanthine futalosine <=> 1,4-Dihydroxy-6-naphthoate + Glycerone (R08589, EC 4.1.99.29). Catalysed by 5,8-dihydroxy-2-naphthoate synthase: BN4_20500.

## Further reactions
- 4-Hydroxybenzoate + all-trans-Polyprenyl diphosphate => 4-Hydroxy-3-polyprenylbenzoate. all-trans-Polyprenyl diphosphate + 4-Hydroxybenzoate <=> 4-Hydroxy-3-polyprenylbenzoate + Diphosphate (R05000, EC 2.5.1.39). Catalysed by 4-hydroxybenzoate polyprenyltransferase: BN4_11780.
- 2-Methoxy-6-all-trans-polyprenyl-1,4-benzoquinol => 5-Methoxy-2-methyl-3-(all-trans-polyprenyl)benzene-1,4-diol. S-Adenosyl-L-methionine + 2-Methoxy-6-all-trans-polyprenyl-1,4-benzoquinol <=> S-Adenosyl-L-homocysteine + 5-Methoxy-2-methyl-3-(all-trans-polyprenyl)benzene-1,4-diol (R09737, EC 2.1.1.201). Catalysed by demethylmenaquinone methyltransferase / 2-methoxy-6-polyprenyl-1,4-benzoquinol methylase: BN4_11675.
- Demethylmenaquinol => Menaquinol. Demethylmenaquinol + S-Adenosyl-L-methionine <=> Menaquinol + S-Adenosyl-L-homocysteine (R09736, EC 2.1.1.163). Catalysed by demethylmenaquinone methyltransferase / 2-methoxy-6-polyprenyl-1,4-benzoquinol methylase: BN4_11675.
- 4-Hydroxy-3-polyprenylbenzoate => 2-Polyprenylphenol. 2-Polyprenylphenol + CO2 <=> 4-Hydroxy-3-polyprenylbenzoate (R04985, EC 4.1.1.98). Catalysed by 4-hydroxy-3-polyprenylbenzoate decarboxylase: BN4_10858; flavin prenyltransferase: BN4_10861.
- 2-Polyprenyl-6-methoxy-1,4-benzoquinone + S-Adenosyl-L-methionine <=> 2-Polyprenyl-3-methyl-6-methoxy-1,4-benzoquinone + S-Adenosyl-L-homocysteine (R08774). Catalysed by demethylmenaquinone methyltransferase / 2-methoxy-6-polyprenyl-1,4-benzoquinol methylase: BN4_11675.

## Modules complete in this genome
- Menaquinone biosynthesis, futalosine pathway (M00930)
